Organism: Arachis hypogaea

Inferred computationally, by protein orthology, from the curated rice pathway; names of forms and residue numbers follow that pathway's proteins.

Steps (the source gives no order; links and order are inferred where one step's product is used by another):

1. aspartate kinase plastidic
L-Asp + ATP => 4-Phospho-L-aspartate + ADP
Location: plastid stroma
Catalysed by: aspartate kinase, aspartate kinase activity (EC 2.7.2.4)
Where:
  L-Asp = L-aspartate(1-)
  4-Phospho-L-aspartate = 4-phospho-L-aspartic acid
  aspartate kinase = any of Homologues of aspartokinase (LOC_OS03G63330.1), Homologues of bifunctional aspartokinase/homoserine dehydrogenase (LOC_OS08G25390.1)
  Homologues of aspartokinase (LOC_OS03G63330.1) = any of LOC112697116, LOC112755014, arahy.Tifrunner.gnm2.ann2.Ah09g157400, LOC112771097
  Homologues of bifunctional aspartokinase/homoserine dehydrogenase (LOC_OS08G25390.1) = any of LOC112792634, LOC112736252
Followed by: step 2

2. aspartate-semialdehyde dehydrogenase plastidic
4-Phospho-L-aspartate + NADPH + H+ => L-Aspartate 4-semialdehyde + NADP+ + Pi
Location: plastid stroma
Catalysed by: Homologues of semialdehyde dehydrogenase (LOC_OS03G55280.1), aspartate-semialdehyde dehydrogenase (NADP+) activity (EC 1.2.1.11)
Where:
  L-Aspartate 4-semialdehyde = L-aspartic 4-semialdehyde
  Homologues of semialdehyde dehydrogenase (LOC_OS03G55280.1) = any of LOC112792044, LOC112734205
Follows, from another pathway: aspartate kinase
Followed by: step 3

3. dihydrodipicolinate synthase plastidic
L-Aspartate 4-semialdehyde + PYR => 2,3-Dihydrodipicolinate + 2 H2O
Location: plastid stroma
Catalysed by: Homologues of dihydrodipicolinate synthase (LOC_OS04G18200.1), amine-lyase activity (EC 4.3.3)
Where:
  PYR = pyruvate
  2,3-Dihydrodipicolinate = (S)-2,3-dihydrodipicolinic acid
  Homologues of dihydrodipicolinate synthase (LOC_OS04G18200.1) = any of arahy.Tifrunner.gnm2.ann2.Ah18g459800, LOC112753975, LOC112797299, arahy.Tifrunner.gnm2.ann2.Ah12g393700, LOC112772353, arahy.Tifrunner.gnm2.ann2.Ah14g376200
Followed by: step 4

4. dihydrodipicolinate reductase plastidic
2,3-Dihydrodipicolinate + H+ + NAD(P)H => L-2,3,4,5-Tetrahydrodipicolinate + NAD(P)+
Location: plastid stroma
Catalysed by: dihydrodipicolinate reductase, 4-hydroxy-tetrahydrodipicolinate reductase activity (EC 1.17.1.8)
Where:
  NAD(P)H = any of NADH, NADPH
  L-2,3,4,5-Tetrahydrodipicolinate = (S)-2,3,4,5-tetrahydrodipicolinate(2-)
  NAD(P)+ = any of NAD+, NADP+
  dihydrodipicolinate reductase = any of Homologues of dihydrodipicolinate reductase (LOC_OS02G24020.1), Homologues of dihydrodipicolinate reductase (LOC_OS03G02570.1)
  Homologues of dihydrodipicolinate reductase (LOC_OS02G24020.1) = any of arahy.Tifrunner.gnm2.ann2.Ah02g033500, LOC112726412
  Homologues of dihydrodipicolinate reductase (LOC_OS03G02570.1) = any of LOC112780028, LOC112711678
Follows, from another pathway: dihydrodipicolinate synthase
Followed by: step 5

5. diaminopimelate aminotransferase plastidic
L-2,3,4,5-Tetrahydrodipicolinate + L-Glu + H2O => LL-2,6-Diaminopimelate + 2OG
Location: plastid stroma
Catalysed by: diaminopimelate aminotransferase, transaminase activity (EC 2.6.1)
Where:
  L-Glu = L-glutamate(1-)
  LL-2,6-Diaminopimelate = LL-2,6-diaminopimelic acid
  2OG = 2-oxoglutarate(2-)
  diaminopimelate aminotransferase = any of Homologues of Aminotransferase (LOC_Os03g09910), Homologues of diaminopimelate aminotransferase (LOC_Os03g18810)
  Homologues of Aminotransferase (LOC_Os03g09910) = any of LOC112782941, LOC112714883
  Homologues of diaminopimelate aminotransferase (LOC_Os03g18810) = any of arahy.Tifrunner.gnm2.ann2.Ah04g294600, LOC112728666, LOC112791342
Follows, from another pathway: dihydrodipicolinate reductase

6. diaminopimelate decarboxylase plastidic
H+ + meso-diaminopimelate => CO2 + L-Lys
Location: plastid stroma
Catalysed by: Homologues of pyridoxal-dependent decarboxylase protein (LOC_OS02G24354.1), diaminopimelate decarboxylase activity (EC 4.1.1.20)
Where:
  meso-diaminopimelate = meso-2,6-diaminopimelic acid
  L-Lys = L-lysinium(1+)
  Homologues of pyridoxal-dependent decarboxylase protein (LOC_OS02G24354.1) = any of arahy.Tifrunner.gnm2.ann2.Ah20g430300, LOC112716401

Members (25): LOC112697116, LOC112711678, LOC112714883, LOC112716401, LOC112726412, LOC112728666, LOC112734205, LOC112736252, LOC112753975, LOC112755014, LOC112771097, LOC112772353, LOC112780028, LOC112782941, LOC112791342, LOC112792044, LOC112792634, LOC112797299, arahy.Tifrunner.gnm2.ann2.Ah02g033500, arahy.Tifrunner.gnm2.ann2.Ah04g294600, arahy.Tifrunner.gnm2.ann2.Ah09g157400, arahy.Tifrunner.gnm2.ann2.Ah12g393700, arahy.Tifrunner.gnm2.ann2.Ah14g376200, arahy.Tifrunner.gnm2.ann2.Ah18g459800, arahy.Tifrunner.gnm2.ann2.Ah20g430300

These steps make up the pathway: Lysine biosynthesis VI
Plant Reactome R-AHY-1119419; GO: obsolete L-lysine biosynthetic process via diaminopimelate (GO:0009089)

Part of: Amino acid biosynthesis